MapMan bin: Cellular respiration > oxidative phosphorylation > alternative NAD(P)H dehydrogenase activities
Species: Allium sativum
Database: MapMan bin assignment (PLAZA 5.0)
Identifier: 2.4.2
Parent bin: Cellular respiration > oxidative phosphorylation
Child terms with annotated genes: Cellular respiration > oxidative phosphorylation > alternative NAD(P)H dehydrogenase activities > type-II NAD(P)H dehydrogenase activities (7); Cellular respiration > oxidative phosphorylation > alternative NAD(P)H dehydrogenase activities > alternative oxidase (AOx) (4); Cellular respiration > oxidative phosphorylation > alternative NAD(P)H dehydrogenase activities > mitochondrial uncoupling protein (PUMP) (3)

Cellular respiration > oxidative phosphorylation > alternative NAD(P)H dehydrogenase activities > type-II NAD(P)H dehydrogenase activities (7):
- Asa0G04455
- Asa0G05324
- Asa1G03139
- Asa4G05656
- Asa6G00309
- Asa6G03921
- Asa6G04506

Cellular respiration > oxidative phosphorylation > alternative NAD(P)H dehydrogenase activities > alternative oxidase (AOx) (4):
Asa2G07009, Asa4G05526, Asa4G05527, Asa6G00613

Cellular respiration > oxidative phosphorylation > alternative NAD(P)H dehydrogenase activities > mitochondrial uncoupling protein (PUMP) (3):
Asa2G04990, Asa5G03338, Asa8G05171
